One subsystem of Gut microbiome atlas model msp_0558, a genome-scale metabolic model of unclassified Blautia (metagenomic species pangenome msp_0558): 10 reactions.
The model file names no subsystems; reactions are grouped by the subsystem or pathway that their identifiers have in BiGG, VMH, KEGG or MetaCyc, so a group may be only a fragment of its pathway.

1. Oxalosuccinate:NADP+ oxidoreductase (decarboxylating), EC 1.1.1.42
   H+ + Oxalosuccinate -> CO2 + 2-Oxoglutarate  (cytosol)

2. 2-Oxoglutarate:Thiamin diphosphate 2-oxidoreductase(decarboxylating, EC 1.2.4.2
   2-Oxoglutarate + TPP + H+ -> CO2 + 3-Carboxy-1-hydroxypropyl-ThPP  (cytosol)

3. 3-Carboxy-1-hydroxypropyl-ThPP:lipoamde, EC 1.2.4.2
   Lipoamide + 3-Carboxy-1-hydroxypropyl-ThPP -> TPP + S-Succinyldihydrolipoamide  (cytosol)

4. 2-oxoglutarate:ferredoxin oxidoreductase (decarboxylating), EC 1.2.7.3
   CoA + 2-Oxoglutarate + 2 Oxidizedferredoxin -> CO2 + 2 H+ + Succinyl-CoA + 2 Reducedferredoxin  (cytosol)

5. Pyruvate:carbon-dioxide ligase (ADP-forming), EC 6.4.1.1
   ATP + Pyruvate + H2CO3 <-> ADP + Phosphate + Oxaloacetate + H+  (cytosol)

6. Citrate oxaloacetate-lyase ((pro-3S)-CH2COO- -> acetyl-CoA), EC 2.3.3.1, 2.3.3.3, 4.1.3.7
   H2O + Acetyl-CoA + Oxaloacetate -> CoA + H+ + Citrate  (cytosol)

7. citrate hydro-lyase, EC 4.2.1.3, 4.2.1.4
   Citrate <-> H2O + cis-Aconitate  (cytosol)

8. isocitrate hydro-lyase, EC 4.2.1.3
   Isocitrate <-> H2O + cis-Aconitate  (cytosol)

9. Isocitrate:NADP+ oxidoreductase (decarboxylating), EC 1.1.1.42
   NADPH + H+ + Oxalosuccinate -> NADP + Isocitrate  (cytosol)

10. Succinate:ubiquinone oxidoreductase, EC 1.3.5.1
   Succinate + Q <-> Fumarate + QH2  (cytosol)

Subsystem: Citrate cycle (TCA cycle)